Pyrimidine metabolism - Veillonella nakazawae
KEGG pathway vnk00240
Organism: Veillonella nakazawae (Prokaryotes > Bacteria > other Bacillota > Veillonella)
Derived from the reference map by orthology, which does not show that the pathway is active here.
Only part of this genome's gene assignments is listed here.
Class: Metabolism > Nucleotide metabolism

Pyrimidine deoxyribonucleotide biosynthesis, UDP => dTTP (module M00938, complete in this genome):
Step 1: UDP => dUDP. dUDP + Thioredoxin disulfide + H2O <=> Thioredoxin + UDP (R02018, EC 1.17.4.1). Catalysed by ribonucleoside-diphosphate reductase alpha chain: nrdE (VEIT17_16300); ribonucleoside-diphosphate reductase beta chain: nrdF (VEIT17_16310).
Step 2: dUDP <=> dUTP. ATP + dUDP <=> ADP + dUTP (R02331, EC 2.7.4.6). Catalysed by nucleoside-diphosphate kinase: VEIT17_09270.
Step 3: dUTP => dUMP. dUTP + H2O <=> dUMP + Diphosphate (R02100, EC 3.6.1.23). Catalysed by dUTP diphosphatase: dut (VEIT17_10580).
Step 4: dUMP => dTMP. dUMP + 5,10-Methylenetetrahydrofolate <=> Dihydrofolate + dTMP (R02101, EC 2.1.1.45). Catalysed by thymidylate synthase: thyA (VEIT17_13630).
Step 5: dTMP => dTDP. ATP + dTMP <=> ADP + dTDP (R02094, EC 2.7.4.9). Catalysed by dTMP kinase: VEIT17_12080.
Step 6: dTDP <=> dTTP. ATP + dTDP <=> ADP + dTTP (R02093, EC 2.7.4.6). Catalysed by nucleoside-diphosphate kinase: VEIT17_09270.

Pyrimidine ribonucleotide biosynthesis, UMP => UDP/UTP,CDP/CTP (module M00052, complete in this genome):
Step 1: UMP <=> UDP. ATP + UMP <=> ADP + UDP (R00158, EC 2.7.4.22). Catalysed by uridylate kinase: pyrH (VEIT17_09690).
Step 2: UDP <=> UTP. ATP + UDP <=> ADP + UTP (R00156, EC 2.7.4.6). Catalysed by nucleoside-diphosphate kinase: VEIT17_09270.
Step 3: UTP => CTP. ATP + UTP + Ammonia <=> ADP + Orthophosphate + CTP (R00571, EC 6.3.4.2). Catalysed by CTP synthase: pyrG (VEIT17_15830). Alternatively: ATP + UTP + L-Glutamine + H2O <=> ADP + Orthophosphate + CTP + L-Glutamate (R00573, EC 6.3.4.2). Catalysed by CTP synthase: pyrG.
Step 4: CTP <=> CDP. ATP + CDP <=> ADP + CTP (R00570, EC 2.7.4.6). Catalysed by nucleoside-diphosphate kinase: VEIT17_09270.

Deoxyribonucleotide biosynthesis, ADP/GDP/CDP/UDP => dATP/dGTP/dCTP/dUTP (module M00053, complete in this genome):
Step 1: ADP => dADP. dADP + Thioredoxin disulfide + H2O <=> Thioredoxin + ADP (R02017, EC 1.17.4.1). Catalysed by ribonucleoside-diphosphate reductase alpha chain: nrdE; ribonucleoside-diphosphate reductase beta chain: nrdF.
Step 2: dADP => dATP. ATP + dADP <=> ADP + dATP (R01137, EC 2.7.4.6). Catalysed by nucleoside-diphosphate kinase: VEIT17_09270.
Step 3: New starting compound: GDP => dGDP. dGDP + Thioredoxin disulfide + H2O <=> GDP + Thioredoxin (R02019, EC 1.17.4.1). Catalysed by ribonucleoside-diphosphate reductase alpha chain: nrdE; ribonucleoside-diphosphate reductase beta chain: nrdF.
Step 4: dGDP => dGTP. ATP + dGDP <=> ADP + dGTP (R01857, EC 2.7.4.6). Catalysed by nucleoside-diphosphate kinase: VEIT17_09270.
Step 5: New starting compound: CDP => dCDP. dCDP + Thioredoxin disulfide + H2O <=> Thioredoxin + CDP (R02024, EC 1.17.4.1). Catalysed by ribonucleoside-diphosphate reductase alpha chain: nrdE; ribonucleoside-diphosphate reductase beta chain: nrdF.
Step 6: dCDP <=> dCTP. ATP + dCDP <=> ADP + dCTP (R02326, EC 2.7.4.6). Catalysed by nucleoside-diphosphate kinase: VEIT17_09270.
Step 7: New starting compound: UDP => dUDP. Reaction R02018 (nrdE, nrdF), as in step 1 of module M00938.
Step 8: dUDP <=> dUTP. Reaction R02331 (VEIT17_09270), as in step 2 of module M00938.

De novo pyrimidine biosynthesis, glutamine (+ PRPP) => UMP (module M00051, partly present):
Step 1: L-Glutamine => Carbamoyl phosphate. 2 ATP + L-Glutamine + HCO3- + H2O <=> 2 ADP + Orthophosphate + L-Glutamate + Carbamoyl phosphate (R00575, EC 6.3.5.5). Catalysed by carbamoyl-phosphate synthase large subunit: carB (VEIT17_12520); carbamoyl-phosphate synthase small subunit: carA (VEIT17_12530).
Step 2: Carbamoyl phosphate => N-Carbamoyl-L-aspartate. Carbamoyl phosphate + L-Aspartate <=> Orthophosphate + N-Carbamoyl-L-aspartate (R01397, EC 2.1.3.2). Catalysed by aspartate carbamoyltransferase catalytic subunit: pyrB (VEIT17_12550).
Step 3: N-Carbamoyl-L-aspartate <=> (S)-Dihydroorotate. (S)-Dihydroorotate + H2O <=> N-Carbamoyl-L-aspartate (R01993, EC 3.5.2.3). Catalysed by dihydroorotase: pyrC (VEIT17_12540).
Step 4: (S)-Dihydroorotate <=> Orotate. (S)-Dihydroorotate + NAD+ <=> Orotate + H+ + NADH (R01869, EC 1.3.1.14). Catalysed by dihydroorotate dehydrogenase electron transfer subunit: pyrK (VEIT17_12510); dihydroorotate dehydrogenase (NAD+) catalytic subunit: pyrD (VEIT17_12500).
Step 5: Orotate + 5-Phospho-alpha-D-ribose 1-diphosphate <=> Orotidine 5'-phosphate. Orotidine 5'-phosphate + Diphosphate <=> Orotate + 5-Phospho-alpha-D-ribose 1-diphosphate (R01870, EC 2.4.2.10). Catalysed by orotate phosphoribosyltransferase: VEIT17_03980.
Step 6: Orotidine 5'-phosphate => UMP. Orotidine 5'-phosphate <=> UMP + CO2 (R00965, EC 4.1.1.23). Catalysed by orotidine-5'-phosphate decarboxylase: pyrF (VEIT17_03990).

Pyrimidine degradation, uracil => beta-alanine, thymine => 3-aminoisobutanoate (module M00046, partly present):
Step 1: Uracil <=> 5,6-Dihydrouracil. Reaction R00978 or R00977.
Step 2: 5,6-Dihydrouracil <=> 3-Ureidopropionate. 5,6-Dihydrouracil + H2O <=> 3-Ureidopropionate (R02269, EC 3.5.2.2). Catalysed by dihydropyrimidinase: VEIT17_05520.
Step 3: 3-Ureidopropionate => beta-Alanine. 3-Ureidopropionate + H2O <=> beta-Alanine + CO2 + Ammonia (R00905, EC 3.5.1.6). Catalysed by beta-ureidopropionase / N-carbamoyl-L-amino-acid hydrolase: VEIT17_01520.
Step 4: New starting compound: Thymine <=> (R)-5,6-Dihydrothymine. Reaction R01415 or R11026.
Step 5: (R)-5,6-Dihydrothymine <=> (R)-3-Ureidoisobutyrate. (R)-5,6-Dihydrothymine + H2O <=> (R)-3-Ureidoisobutyrate (R03055, EC 3.5.2.2). Catalysed by dihydropyrimidinase: VEIT17_05520.
Step 6: (R)-3-Ureidoisobutyrate => (R)-3-Amino-2-methylpropanoate. (R)-3-Ureidoisobutyrate + H2O <=> (R)-3-Amino-2-methylpropanoate + CO2 + Ammonia (R04666, EC 3.5.1.6). Catalysed by beta-ureidopropionase / N-carbamoyl-L-amino-acid hydrolase: VEIT17_01520.

Further reactions:
3-Oxopropanoate => 3-Hydroxypropanoate. 3-Hydroxypropanoate + NADP+ <=> 3-Oxopropanoate + NADPH + H+ (R09289, EC 1.1.1.-). Catalysed by 3-hydroxy acid dehydrogenase / malonic semialdehyde reductase: VEIT17_00730.
Uracil => UMP. UMP + Diphosphate <=> Uracil + 5-Phospho-alpha-D-ribose 1-diphosphate (R00966, EC 2.4.2.9). Catalysed by uracil phosphoribosyltransferase: VEIT17_07410; pyrimidine operon attenuation protein / uracil phosphoribosyltransferase: pyrR (VEIT17_05880).
UMP => Uridine. UMP + H2O <=> Uridine + Orthophosphate (R00963, EC 3.1.3.5). Catalysed by 5'/3'-nucleotidase: surE (VEIT17_07850).
Uridine <=> Uracil. Uridine + Orthophosphate <=> Uracil + alpha-D-Ribose 1-phosphate (R01876, EC 2.4.2.2). Catalysed by pyrimidine-nucleoside phosphorylase: pdp (VEIT17_04020).
dUMP => dUDP. ATP + dUMP <=> ADP + dUDP (R02098, EC 2.7.4.9). Catalysed by dTMP kinase: VEIT17_12080.
dUMP => Deoxyuridine. dUMP + H2O <=> Deoxyuridine + Orthophosphate (R02102, EC 3.1.3.5, 3.1.3.89). Catalysed by 5'/3'-nucleotidase: surE; 5'-deoxynucleotidase: yfbR (VEIT17_02730).
Deoxyuridine <=> Uracil. Deoxyuridine + Orthophosphate <=> Uracil + 2-Deoxy-D-ribose 1-phosphate (R02484, EC 2.4.2.2). Catalysed by pyrimidine-nucleoside phosphorylase: pdp.
dTMP => Thymidine. dTMP + H2O <=> Thymidine + Orthophosphate (R01569, EC 3.1.3.5, 3.1.3.89). Catalysed by 5'/3'-nucleotidase: surE; 5'-deoxynucleotidase: yfbR.
Thymidine <=> Thymine + 2-Deoxy-D-ribose 1-phosphate. Thymidine + Orthophosphate <=> Thymine + 2-Deoxy-D-ribose 1-phosphate (R01570, EC 2.4.2.2). Catalysed by pyrimidine-nucleoside phosphorylase: pdp.
dTTP => dTMP. dTTP + H2O <=> dTMP + Diphosphate (R11323, EC 3.6.1.9, 3.6.1.-). Catalysed by nucleoside triphosphate diphosphatase: VEIT17_04570; nucleoside triphosphate pyrophosphatase: maf (VEIT17_05930).
UTP => UMP. UTP + H2O <=> UMP + Diphosphate (R00662, EC 3.6.1.9, 3.6.1.-). Catalysed by nucleoside triphosphate diphosphatase: VEIT17_04570; nucleoside triphosphate pyrophosphatase: maf.
UTP => dUTP. UTP + Formate <=> dUTP + CO2 + H2O (R11635, EC 1.1.98.6). Catalysed by ribonucleoside-triphosphate reductase (formate): VEIT17_11320.
CTP => CMP. CTP + H2O <=> CMP + Diphosphate (R00515, EC 3.6.1.9, 3.6.1.-). Catalysed by nucleoside triphosphate diphosphatase: VEIT17_04570; nucleoside triphosphate pyrophosphatase: maf.
Cytosine <=> Cytidine. Cytidine + Orthophosphate <=> Cytosine + alpha-D-Ribose 1-phosphate (R02296, EC 2.4.2.2). Catalysed by pyrimidine-nucleoside phosphorylase: pdp.
CMP => Cytidine. CMP + H2O <=> Cytidine + Orthophosphate (R00511, EC 3.1.3.5). Catalysed by 5'/3'-nucleotidase: surE.
CMP <=> CDP. ATP + CMP <=> ADP + CDP (R00512, EC 2.7.4.25). Catalysed by CMP/dCMP kinase: VEIT17_09990.
dCMP => dUMP. dCMP + H2O <=> dUMP + Ammonia (R01663, EC 3.5.4.12). Catalysed by dCMP deaminase: VEIT17_08710.
dCMP => Deoxycytidine. dCMP + H2O <=> Deoxycytidine + Orthophosphate (R01664, EC 3.1.3.5, 3.1.3.89). Catalysed by 5'/3'-nucleotidase: surE; 5'-deoxynucleotidase: yfbR.
dCMP <=> dCDP. ATP + dCMP <=> ADP + dCDP (R01665, EC 2.7.4.25). Catalysed by CMP/dCMP kinase: VEIT17_09990.
2'-Deoxy-5-hydroxymethylcytidine-5'-diphosphate => 2'-Deoxy-5-hydroxymethylcytidine-5'-triphosphate. 2'-Deoxy-5-hydroxymethylcytidine-5'-diphosphate + ATP <=> 2'-Deoxy-5-hydroxymethylcytidine-5'-triphosphate + ADP (R00139, EC 2.7.4.6). Catalysed by nucleoside-diphosphate kinase: VEIT17_09270.
Deoxycytidine => Deoxyuridine. Deoxycytidine + H2O <=> Deoxyuridine + Ammonia (R02485, EC 3.5.4.5). Catalysed by cytidine deaminase: cdd (VEIT17_04030).
Cytidine => Uridine. Cytidine + H2O <=> Uridine + Ammonia (R01878, EC 3.5.4.5). Catalysed by cytidine deaminase: cdd.
CTP => dCTP. CTP + Formate <=> dCTP + CO2 + H2O (R11636, EC 1.1.98.6). Catalysed by ribonucleoside-triphosphate reductase (formate): VEIT17_11320.
3'-UMP => Uridine. 3'-UMP + H2O <=> Uridine + Orthophosphate (R01877, EC 3.1.3.6). Catalysed by 5'/3'-nucleotidase: surE.
3'-CMP => Cytidine. 3'-CMP + H2O <=> Cytidine + Orthophosphate (R02370, EC 3.1.3.6). Catalysed by 5'/3'-nucleotidase: surE.

Modules complete in this genome:
Pyrimidine ribonucleotide biosynthesis, UMP => UDP/UTP,CDP/CTP (M00052)
Deoxyribonucleotide biosynthesis, ADP/GDP/CDP/UDP => dATP/dGTP/dCTP/dUTP (M00053)
Pyrimidine deoxyribonucleotide biosynthesis, UDP => dTTP (M00938)
